Peptidoglycan biosynthesis in Saccharothrix carnea

Class: Cell wall biogenesis. Proteins placed by automatic annotation (unreviewed entries).

Member: D-alanine--D-alanine ligase (EC 6.3.2.4). Genes: ddl (B0I31_105295, A0A2P8IA38), ddl (B0I31_103741, A0A2P8IET3), ddl (B0I31_101484, A0A2P8III1)
  2 D-alanine + ATP = D-alanyl-D-alanine + ADP + phosphate + H(+) [RHEA:11224]
Member: UDP-N-acetylmuramate dehydrogenase (EC 1.3.1.98). Genes: murB (B0I31_106473, A0A2P8I919)
  UDP-N-acetyl-alpha-D-muramate + NADP(+) = UDP-N-acetyl-3-O-(1-carboxyvinyl)-alpha-D-glucosamine + NADPH + H(+) [RHEA:12248]
Member: UDP-N-acetylmuramoyl-L-alanine--D-glutamate ligase (EC 6.3.2.9). Genes: murD (B0I31_108342, A0A2P8I601), murD (B0I31_101244, A0A2P8IHU5)
  UDP-N-acetyl-alpha-D-muramoyl-L-alanine + D-glutamate + ATP = UDP-N-acetyl-alpha-D-muramoyl-L-alanyl-D-glutamate + ADP + phosphate + H(+) [RHEA:16429]
Member: UDP-N-acetylglucosamine 1-carboxyvinyltransferase (EC 2.5.1.7). Genes: murA (B0I31_101653, A0A2P8IJ02)
  phosphoenolpyruvate + UDP-N-acetyl-alpha-D-glucosamine = UDP-N-acetyl-3-O-(1-carboxyvinyl)-alpha-D-glucosamine + phosphate [RHEA:18681]
Member: UDP-N-acetylmuramate--L-alanine ligase (EC 6.3.2.8). Genes: murC (B0I31_101240, A0A2P8IHS3)
  UDP-N-acetyl-alpha-D-muramate + L-alanine + ATP = UDP-N-acetyl-alpha-D-muramoyl-L-alanine + ADP + phosphate + H(+) [RHEA:23372]
Member: UDP-N-acetylmuramoyl-L-alanyl-D-glutamate--2,6-diaminopimelate ligase (EC 6.3.2.13). Genes: murE (B0I31_101247, A0A2P8IHT8)
  UDP-N-acetyl-alpha-D-muramoyl-L-alanyl-D-glutamate + meso-2,6-diaminopimelate + ATP = UDP-N-acetyl-alpha-D-muramoyl-L-alanyl-gamma-D-glutamyl-meso-2,6-diaminopimelate + ADP + phosphate + H(+) [RHEA:23676]
Member: UDP-N-acetylmuramoyl-tripeptide--D-alanyl-D-alanine ligase (EC 6.3.2.10). Genes: murF (B0I31_101246, A0A2P8IHU1)
  D-alanyl-D-alanine + UDP-N-acetyl-alpha-D-muramoyl-L-alanyl-gamma-D-glutamyl-meso-2,6-diaminopimelate + ATP = UDP-N-acetyl-alpha-D-muramoyl-L-alanyl-gamma-D-glutamyl-meso-2,6-diaminopimeloyl-D-alanyl-D-alanine + ADP + phosphate + H(+) [RHEA:28374]
Member: phospho-N-acetylmuramoyl-pentapeptide-transferase (EC 2.7.8.13). Genes: mraY (B0I31_101245, A0A2P8IHT0)
  UDP-N-acetyl-alpha-D-muramoyl-L-alanyl-gamma-D-glutamyl-meso-2,6-diaminopimeloyl-D-alanyl-D-alanine + di-trans,octa-cis-undecaprenyl phosphate = di-trans,octa-cis-undecaprenyl diphospho-N-acetyl-alpha-D-muramoyl-L-alanyl-D-glutamyl-meso-2,6-diaminopimeloyl-D-alanyl-D-alanine + UMP [RHEA:28386]
Member: undecaprenyldiphospho-muramoylpentapeptide beta-N-acetylglucosaminyltransferase (EC 2.4.1.227). Genes: murG (B0I31_101241, A0A2P8IHS0)
  di-trans,octa-cis-undecaprenyl diphospho-N-acetyl-alpha-D-muramoyl-L-alanyl-D-glutamyl-meso-2,6-diaminopimeloyl-D-alanyl-D-alanine + UDP-N-acetyl-alpha-D-glucosamine = di-trans,octa-cis-undecaprenyl diphospho-[N-acetyl-alpha-D-glucosaminyl-(1->4)]-N-acetyl-alpha-D-muramoyl-L-alanyl-D-glutamyl-meso-2,6-diaminopimeloyl-D-alanyl-D-alanine + UDP + H(+) [RHEA:31227]
Member: lipid II isoglutaminyl synthase (glutamine-hydrolyzing) (EC 6.3.5.13); glutaminase (EC 3.5.1.2). Genes: gatD (B0I31_103608, A0A2P8IEE5)
  beta-D-GlcNAc-(1->4)-Mur2Ac(oyl-L-Ala-gamma-D-Glu-L-Lys-D-Ala-D-Ala)-di-trans,octa-cis-undecaprenyl diphosphate + L-glutamine + ATP + H2O = beta-D-GlcNAc-(1->4)-Mur2Ac(oyl-L-Ala-D-isoglutaminyl-L-Lys-D-Ala-D-Ala)-di-trans,octa-cis-undecaprenyl diphosphate + L-glutamate + ADP + phosphate + H(+) [RHEA:57928]
  L-glutamine + H2O = L-glutamate + NH4(+) [RHEA:15889]
Member: lipid II isoglutaminyl synthase (glutamine-hydrolyzing) (EC 6.3.5.13). Genes: murT (B0I31_103607, A0A2P8IEF0)
  beta-D-GlcNAc-(1->4)-Mur2Ac(oyl-L-Ala-gamma-D-Glu-L-Lys-D-Ala-D-Ala)-di-trans,octa-cis-undecaprenyl diphosphate + L-glutamine + ATP + H2O = beta-D-GlcNAc-(1->4)-Mur2Ac(oyl-L-Ala-D-isoglutaminyl-L-Lys-D-Ala-D-Ala)-di-trans,octa-cis-undecaprenyl diphosphate + L-glutamate + ADP + phosphate + H(+) [RHEA:57928]
  beta-D-GlcNAc-(1->4)-Mur2Ac(oyl-L-Ala-gamma-D-O-P-Glu-L-Lys-D-Ala-D-Ala)-di-trans,octa-cis-undecaprenyl diphosphate + NH4(+) = beta-D-GlcNAc-(1->4)-Mur2Ac(oyl-L-Ala-D-isoglutaminyl-L-Lys-D-Ala-D-Ala)-di-trans,octa-cis-undecaprenyl diphosphate + phosphate + H(+) [RHEA:57932]
  beta-D-GlcNAc-(1->4)-Mur2Ac(oyl-L-Ala-gamma-D-Glu-L-Lys-D-Ala-D-Ala)-di-trans,octa-cis-undecaprenyl diphosphate + ATP = beta-D-GlcNAc-(1->4)-Mur2Ac(oyl-L-Ala-gamma-D-O-P-Glu-L-Lys-D-Ala-D-Ala)-di-trans,octa-cis-undecaprenyl diphosphate + ADP [RHEA:59488]
Member: UDP-N-acetyl-alpha-D-muramoyl-L-alanyl-L-glutamate epimerase (EC 5.1.1.23). Genes: murL (B0I31_108343, A0A2P8I634)
  UDP-N-acetyl-alpha-D-muramoyl-L-alanyl-L-glutamate + ATP + H2O = UDP-N-acetyl-alpha-D-muramoyl-L-alanyl-D-glutamate + AMP + diphosphate + H(+) [RHEA:58812]
Other members. Genes: B0I31_107345 (A0A2P8I765), B0I31_107344 (A0A2P8I771), B0I31_106470 (A0A2P8I929), B0I31_103578 (A0A2P8IEF6)
